L-homocysteine biosynthesis in Streptomyces scabiei 87.22

Class: Amino-acid biosynthesis. Proteins placed by automatic annotation (unreviewed entries).

Sub-pathway: L-homocysteine from S-adenosyl-L-homocysteine
Step 1 of 1: adenosylhomocysteinase (EC 3.13.2.1). Genes: sahH (SCAB_55181, C9YZJ1)
  S-adenosyl-L-homocysteine + H2O = L-homocysteine + adenosine [RHEA:21708]
